Aromatic Compound degradation in Arcobacter lekithochrous LFT 1 7
Subsystem of EMBL GEMs Arcobacter lekithochrous LFT 1 7, a genome-scale metabolic model of Arcobacter lekithochrous LFT 1 7. It holds 6 reactions and 2 genes.
The model file names no subsystems; reactions are grouped by the subsystem or pathway that their identifiers have in BiGG, VMH, KEGG or MetaCyc, so a group may be only a fragment of its pathway.

1. Benzoylsuccinyl-CoA thiolase (BSCT)
   CoA + 4 H+ + O-Succinylbenzoyl-CoA ⇌ Succinyl-CoA + Benzoyl-CoA  (cytosol)

2. Succinyl:4-hydroxybenzoate CoA transferase (SUCBZT2)
   4-Hydroxybenzoate + Succinyl-CoA ⇌ Succinate + 4 hydroxybenoyl CoA  (cytosol)

3. Benzaldehyde dehydrogenase (BZDH), EC 1.2.1.29
   H2O + NAD+ + Benzaldehyde → 2 H+ + NADH + Benzoate  (cytosol)
   Genes: WP_071626503.1

4. Benzoate CoA ligase (BCOALIG), EC 6.2.1.25
   ATP + CoA + 4 H+ + Benzoate → AMP + Diphosphate + Benzoyl-CoA  (cytosol)
   Genes: WP_071626952.1

5. VNDH 2 (VNDH_2), EC 1.2.1.64
   H2O + NAD+ + 4-Hydroxybenzaldehyde → 4-Hydroxybenzoate + 2 H+ + NADH  (cytosol)
   Genes: WP_071626503.1

6. 4-hydroxybenzoate--coenzyme A ligase (BCOALIG2), EC 6.2.1.27
   4-Hydroxybenzoate + ATP + CoA → AMP + Diphosphate + 4 hydroxybenoyl CoA  (cytosol)
   Genes: WP_071626952.1

Genes: WP_071626952.1, WP_071626503.1